Pathway: Glutathione metabolism - Echinicola soli
KEGG pathway echi00480
Organism: Echinicola soli (Prokaryotes > Bacteria > Bacteroidota > Echinicola)
Genes are placed on KEGG's reference pathway by orthology. The organism may not use every step.
Only part of this genome's gene assignments is listed here.
Class: Metabolism > Metabolism of other amino acids

Reactions
  5-Oxoproline => L-Glutamate. ATP + 5-Oxoproline + 2 H2O <=> ADP + Orthophosphate + L-Glutamate (R00251, EC 3.5.2.9). Catalysed by 5-oxoprolinase (ATP-hydrolysing) subunit A: pxpA (FKX85_14225); 5-oxoprolinase (ATP-hydrolysing) subunit B: pxpB (FKX85_14220).
  Glutathione => Glutathione disulfide. Hydrogen peroxide + 2 Glutathione <=> Glutathione disulfide + 2 H2O (R00274, EC 1.11.1.9). Catalysed by glutathione peroxidase: FKX85_11760.
  Glutathione => Cys-Gly + L-Glutamate. Glutathione + H2O <=> Cys-Gly + L-Glutamate (R00494, EC 3.4.19.13). Catalysed by gamma-glutamyltranspeptidase / glutathione hydrolase: ggt (FKX85_18490).
  Cys-Gly => Glycine + L-Cysteine. Cys-Gly + H2O <=> L-Cysteine + Glycine (R00899, EC 3.4.11.1, 3.4.11.2). Catalysed by leucyl aminopeptidase: FKX85_00910; aminopeptidase N: FKX85_01345.
  Glutathione + L-Amino acid => (5-L-Glutamyl)-L-amino acid + Cys-Gly. Glutathione + L-Amino acid <=> Cys-Gly + (5-L-Glutamyl)-L-amino acid (R01262, EC 2.3.2.2). Catalysed by gamma-glutamyltranspeptidase / glutathione hydrolase: ggt.
  R-S-Glutathione => R-S-Cysteinylglycine + L-Glutamate. R-S-Glutathione + H2O <=> R-S-Cysteinylglycine + L-Glutamate (R03916, EC 2.3.2.2). Catalysed by gamma-glutamyltranspeptidase / glutathione hydrolase: ggt.
  R-S-Cysteinylglycine => S-Substituted L-cysteine + Glycine. R-S-Cysteinylglycine + H2O <=> S-Substituted L-cysteine + Glycine (R04951, EC 3.4.11.1, 3.4.11.2). Catalysed by leucyl aminopeptidase: FKX85_00910; aminopeptidase N: FKX85_01345.
  NADP+ => NADPH. Isocitrate + NADP+ <=> 2-Oxoglutarate + CO2 + NADPH + H+ (R00267, EC 1.1.1.42). Catalysed by isocitrate dehydrogenase: FKX85_08960, FKX85_19065.
  NADP+ => NADPH. 6-Phospho-D-gluconate + NADP+ <=> D-Ribulose 5-phosphate + CO2 + NADPH + H+ (R01528, EC 1.1.1.44). Catalysed by 6-phosphogluconate dehydrogenase: gndA (FKX85_02020), gndA (FKX85_13540), gnd (FKX85_19475).
  NADP+ => NADPH. beta-D-Glucose 6-phosphate + NADP+ <=> D-Glucono-1,5-lactone 6-phosphate + NADPH + H+ (R02736, EC 1.1.1.363, 1.1.1.49). Catalysed by glucose-6-phosphate 1-dehydrogenase: FKX85_13545.
